KDO(2)-lipid A biosynthesis in Microvirga lotononidis

Class: Glycolipid biosynthesis. Proteins placed by automatic annotation (unreviewed entries).

Other members. Genes: acpP (MicloDRAFT_00048970, I4YWH3)
